Myo-inositol degradation into D-glucuronate in Phocoena sinus

Class: Polyol metabolism. Proteins placed by automatic annotation (unreviewed entries).

Sub-pathway: D-glucuronate from myo-inositol
Step 1 of 1: inositol oxygenase (EC 1.13.99.1). Genes: MIOX (A0A8C9C8B8)
  myo-inositol + O2 = D-glucuronate + H2O + H(+) [RHEA:23696]
